Riboflavin biosynthesis in Pseudoroseicyclus aestuarii

Class: Cofactor biosynthesis. Proteins placed by automatic annotation (unreviewed entries).

Sub-pathway: 2-hydroxy-3-oxobutyl phosphate from D-ribulose 5-phosphate
Step 1 of 1: 3,4-dihydroxy-2-butanone-4-phosphate synthase (EC 4.1.99.12). Genes: ribB (DFP88_10718, A0A318SRW3)
  D-ribulose 5-phosphate = (2S)-2-hydroxy-3-oxobutyl phosphate + formate + H(+) [RHEA:18457]

Sub-pathway: 5-amino-6-(D-ribitylamino)uracil from GTP
Step 1 of 4: GTP cyclohydrolase II (EC 3.5.4.25). Genes: ribA (DFP88_10225, A0A318SQT6)
  GTP + 4 H2O = 2,5-diamino-6-hydroxy-4-(5-phosphoribosylamino)-pyrimidine + formate + 2 phosphate + 3 H(+) [RHEA:23704]
Step 2 of 4: diaminohydroxyphosphoribosylaminopyrimidine deaminase (EC 3.5.4.26); 5-amino-6-(5-phosphoribosylamino)uracil reductase (EC 1.1.1.193). Genes: DFP88_101595 (A0A318SVI3)
  2,5-diamino-6-hydroxy-4-(5-phosphoribosylamino)-pyrimidine + H2O + H(+) = 5-amino-6-(5-phospho-D-ribosylamino)uracil + NH4(+) [RHEA:21868]
  5-amino-6-(5-phospho-D-ribitylamino)uracil + NADP(+) = 5-amino-6-(5-phospho-D-ribosylamino)uracil + NADPH + H(+) [RHEA:17845]

Sub-pathway: riboflavin from 2-hydroxy-3-oxobutyl phosphate and 5-amino-6-(D-ribitylamino)uracil
Step 1 of 2: 6,7-dimethyl-8-ribityllumazine synthase (EC 2.5.1.78). Genes: ribH (DFP88_10719, A0A318SMG3)
  (2S)-2-hydroxy-3-oxobutyl phosphate + 5-amino-6-(D-ribitylamino)uracil = 6,7-dimethyl-8-(1-D-ribityl)lumazine + phosphate + 2 H2O + H(+) [RHEA:26152]
